Peptidoglycan biosynthesis in Gluconobacter aidae

Class: Cell wall biogenesis. Proteins placed by automatic annotation (unreviewed entries).

Member: D-alanine--D-alanine ligase (EC 6.3.2.4). Genes: ddl (GFJ39_00285, A0A7X1SME0)
  2 D-alanine + ATP = D-alanyl-D-alanine + ADP + phosphate + H(+) [RHEA:11224]
Member: UDP-N-acetylmuramate dehydrogenase (EC 1.3.1.98). Genes: murB (GFJ39_00290, A0A7X1SMD9)
  UDP-N-acetyl-alpha-D-muramate + NADP(+) = UDP-N-acetyl-3-O-(1-carboxyvinyl)-alpha-D-glucosamine + NADPH + H(+) [RHEA:12248]
Member: glutamate racemase (EC 5.1.1.3). Genes: murI (GFJ39_03315, A0A7X1SPJ0)
  L-glutamate = D-glutamate [RHEA:12813]
Member: UDP-N-acetylmuramoyl-L-alanine--D-glutamate ligase (EC 6.3.2.9). Genes: murD (GFJ39_00310, A0A7X1SN90)
  UDP-N-acetyl-alpha-D-muramoyl-L-alanine + D-glutamate + ATP = UDP-N-acetyl-alpha-D-muramoyl-L-alanyl-D-glutamate + ADP + phosphate + H(+) [RHEA:16429]
Member: UDP-N-acetylglucosamine 1-carboxyvinyltransferase (EC 2.5.1.7). Genes: murA (GFJ39_02740, A0A7X1VNM3)
  phosphoenolpyruvate + UDP-N-acetyl-alpha-D-glucosamine = UDP-N-acetyl-3-O-(1-carboxyvinyl)-alpha-D-glucosamine + phosphate [RHEA:18681]
Member: UDP-N-acetylmuramate--L-alanine ligase (EC 6.3.2.8). Genes: murC (GFJ39_00295, A0A7X1SME4)
  UDP-N-acetyl-alpha-D-muramate + L-alanine + ATP = UDP-N-acetyl-alpha-D-muramoyl-L-alanine + ADP + phosphate + H(+) [RHEA:23372]
Member: UDP-N-acetylmuramoyl-L-alanyl-D-glutamate--2,6-diaminopimelate ligase (EC 6.3.2.13). Genes: murE (GFJ39_00325, A0A7X1VP11)
  UDP-N-acetyl-alpha-D-muramoyl-L-alanyl-D-glutamate + meso-2,6-diaminopimelate + ATP = UDP-N-acetyl-alpha-D-muramoyl-L-alanyl-gamma-D-glutamyl-meso-2,6-diaminopimelate + ADP + phosphate + H(+) [RHEA:23676]
Member: peptidoglycan glycosyltransferase (EC 2.4.99.28). Genes: rodA (GFJ39_06795, A0A7X1SPS5), GFJ39_09420 (A0A7X1SRH3)
  [GlcNAc-(1->4)-Mur2Ac(oyl-L-Ala-gamma-D-Glu-L-Lys-D-Ala-D-Ala)](n)-di-trans,octa-cis-undecaprenyl diphosphate + beta-D-GlcNAc-(1->4)-Mur2Ac(oyl-L-Ala-gamma-D-Glu-L-Lys-D-Ala-D-Ala)-di-trans,octa-cis-undecaprenyl diphosphate = [GlcNAc-(1->4)-Mur2Ac(oyl-L-Ala-gamma-D-Glu-L-Lys-D-Ala-D-Ala)](n+1)-di-trans,octa-cis-undecaprenyl diphosphate + di-trans,octa-cis-undecaprenyl diphosphate + H(+) [RHEA:23708]
Member: UDP-N-acetylmuramoyl-tripeptide--D-alanyl-D-alanine ligase (EC 6.3.2.10). Genes: murF (GFJ39_00320, A0A7X1SNZ7)
  D-alanyl-D-alanine + UDP-N-acetyl-alpha-D-muramoyl-L-alanyl-gamma-D-glutamyl-meso-2,6-diaminopimelate + ATP = UDP-N-acetyl-alpha-D-muramoyl-L-alanyl-gamma-D-glutamyl-meso-2,6-diaminopimeloyl-D-alanyl-D-alanine + ADP + phosphate + H(+) [RHEA:28374]
Member: phospho-N-acetylmuramoyl-pentapeptide-transferase (EC 2.7.8.13). Genes: mraY (GFJ39_00315, A0A7X1SMU4)
  UDP-N-acetyl-alpha-D-muramoyl-L-alanyl-gamma-D-glutamyl-meso-2,6-diaminopimeloyl-D-alanyl-D-alanine + di-trans,octa-cis-undecaprenyl phosphate = di-trans,octa-cis-undecaprenyl diphospho-N-acetyl-alpha-D-muramoyl-L-alanyl-D-glutamyl-meso-2,6-diaminopimeloyl-D-alanyl-D-alanine + UMP [RHEA:28386]
Member: undecaprenyldiphospho-muramoylpentapeptide beta-N-acetylglucosaminyltransferase (EC 2.4.1.227). Genes: murG (GFJ39_00300, A0A7X1SNH0)
  di-trans,octa-cis-undecaprenyl diphospho-N-acetyl-alpha-D-muramoyl-L-alanyl-D-glutamyl-meso-2,6-diaminopimeloyl-D-alanyl-D-alanine + UDP-N-acetyl-alpha-D-glucosamine = di-trans,octa-cis-undecaprenyl diphospho-[N-acetyl-alpha-D-glucosaminyl-(1->4)]-N-acetyl-alpha-D-muramoyl-L-alanyl-D-glutamyl-meso-2,6-diaminopimeloyl-D-alanyl-D-alanine + UDP + H(+) [RHEA:31227]
Other members. Genes: GFJ39_01035 (A0A7X1SNH7), murJ (GFJ39_04395, A0A7X1SNV4), GFJ39_05805 (A0A7X1VPU9)
